# Cell cycle organisation > mitosis and meiosis > meiotic recombination > DNA strand exchange > RAD51c-XRCC3 accessory DSB repair heterodimer

Organism: Setaria italica
Source: MapMan bin assignment (PLAZA 5.0)

Cell cycle organisation > mitosis and meiosis > meiotic recombination > DNA strand exchange > RAD51c-XRCC3 accessory DSB repair heterodimer > component RAD51C (1):
- Seita.5G259300

Cell cycle organisation > mitosis and meiosis > meiotic recombination > DNA strand exchange > RAD51c-XRCC3 accessory DSB repair heterodimer > component XRCC3 (1):
Seita.1G197900

Identifier: 13.3.5.4.3
Parent bin: Cell cycle organisation > mitosis and meiosis > meiotic recombination > DNA strand exchange
Child terms with annotated genes: Cell cycle organisation > mitosis and meiosis > meiotic recombination > DNA strand exchange > RAD51c-XRCC3 accessory DSB repair heterodimer > component RAD51C (1); Cell cycle organisation > mitosis and meiosis > meiotic recombination > DNA strand exchange > RAD51c-XRCC3 accessory DSB repair heterodimer > component XRCC3 (1)
